Organism: Streptomyces dioscori. Proteins placed by automatic annotation (unreviewed entries).

Sub-pathway: L-methionine from S-methyl-5-thio-alpha-D-ribose 1-phosphate
Step 1 of 6: S-methyl-5-thioribose-1-phosphate isomerase (EC 5.3.1.23). Genes: mtnA (C6Y14_35670, A0A2P8PWX9), mtnA (C6Y14_08110, A0A2P8QBL3)
  5-(methylsulfanyl)-alpha-D-ribose 1-phosphate = 5-(methylsulfanyl)-D-ribulose 1-phosphate [RHEA:19989]
Step 2 of 6: methylthioribulose 1-phosphate dehydratase (EC 4.2.1.109). Genes: mtnB (C6Y14_35665, A0A2P8PWX6)
  5-(methylsulfanyl)-D-ribulose 1-phosphate = 5-methylsulfanyl-2,3-dioxopentyl phosphate + H2O [RHEA:15549]
Step 3 of 6: acireductone synthase (EC 3.1.3.77). Genes: mtnC (C6Y14_35660, A0A2P8PXF4)
  5-methylsulfanyl-2,3-dioxopentyl phosphate + H2O = 1,2-dihydroxy-5-(methylsulfanyl)pent-1-en-3-one + phosphate [RHEA:21700]
Step 5 of 6: acireductone dioxygenase (Fe(2+)-requiring) (EC 1.13.11.54); acireductone dioxygenase (Ni(2+)-requiring) (EC 1.13.11.53). Genes: mtnD (C6Y14_35655, A0A2P8PWX2)
  1,2-dihydroxy-5-(methylsulfanyl)pent-1-en-3-one + O2 = 4-methylsulfanyl-2-oxobutanoate + formate + 2 H(+) [RHEA:24504]
  1,2-dihydroxy-5-(methylsulfanyl)pent-1-en-3-one + O2 = 3-(methylsulfanyl)propanoate + CO + formate + 2 H(+) [RHEA:14161]

Pathway: L-methionine biosynthesis via salvage pathway (amino-acid biosynthesis) in Streptomyces dioscori.
